FMN biosynthesis in Jeotgalibaca arthritidis

Class: Cofactor biosynthesis. Proteins placed by automatic annotation (unreviewed entries).

Sub-pathway: FMN from riboflavin (ATP route)
Step 1 of 1: riboflavin kinase (EC 2.7.1.26); FAD synthase (EC 2.7.7.2). Genes: ribF (G7057_10575, A0A6G7KC90)
  riboflavin + ATP = FMN + ADP + H(+) [RHEA:14357]
  FMN + ATP + H(+) = FAD + diphosphate [RHEA:17237]
